GMP biosynthesis in Microbulbifer thermotolerans

Class: Purine metabolism. Proteins placed by automatic annotation (unreviewed entries).

Sub-pathway: GMP from XMP (L-Gln route)
Step 1 of 1: GMP synthase (glutamine-hydrolyzing) (EC 6.3.5.2). Genes: guaA (A3224_05990, A0A143HKJ0)
  XMP + L-glutamine + ATP + H2O = GMP + L-glutamate + AMP + diphosphate + 2 H(+) [RHEA:11680]
